A KEGG organism pathway
Organism: Sphingobacterium thalpophilum (Prokaryotes > Bacteria > Bacteroidota > Sphingobacterium)
The steps and any description are KEGG's general ones. This genome's genes are matched to them by orthology.

[Reactions]
* L-Tyrosine <=> 3-(4-Hydroxyphenyl)pyruvate. L-Tyrosine + 2-Oxoglutarate <=> 3-(4-Hydroxyphenyl)pyruvate + L-Glutamate (R00734, EC 2.6.1.1, 2.6.1.9). Catalysed by aspartate aminotransferase: NCTC11429_02588, aspC (NCTC11429_04720); histidinol-phosphate aminotransferase: hisC (NCTC11429_00887).
* Prephenate => 3-(4-Hydroxyphenyl)pyruvate. Prephenate + NAD+ <=> 3-(4-Hydroxyphenyl)pyruvate + CO2 + NADH + H+ (R01728, EC 1.3.1.12). Catalysed by prephenate dehydrogenase: tyrC (NCTC11429_05117).

This pathway is Novobiocin biosynthesis - Sphingobacterium thalpophilum.
KEGG pathway stha00401
Class: Metabolism > Biosynthesis of other secondary metabolites
